Pathway: C5-Branched dibasic acid metabolism - Sphingobacterium spiritivorum
KEGG pathway sspi00660
Organism: Sphingobacterium spiritivorum (Prokaryotes > Bacteria > Bacteroidota > Sphingobacterium)
Projected from a reference pathway through KEGG orthologs, so not all of it need apply to this organism.
Class: Metabolism > Carbohydrate metabolism

## Isoleucine biosynthesis, pyruvate => 2-oxobutanoate (module M00535, partly present)
1. Pyruvate => (R)-2-Methylmalate. Reaction R07399. No gene is listed for this step.
2. (R)-2-Methylmalate <=> 2-Methylmaleate. (R)-2-Methylmalate <=> 2-Methylmaleate + H2O (R03896, EC 4.2.1.35). Catalysed by 3-isopropylmalate/(R)-2-methylmalate dehydratase large subunit: leuC (I6J01_05885); 3-isopropylmalate/(R)-2-methylmalate dehydratase small subunit: leuD (I6J01_05890).
3. 2-Methylmaleate <=> D-erythro-3-Methylmalate. 2-Methylmaleate + H2O <=> D-erythro-3-Methylmalate (R03898, EC 4.2.1.35). Catalysed by 3-isopropylmalate/(R)-2-methylmalate dehydratase large subunit: leuC; 3-isopropylmalate/(R)-2-methylmalate dehydratase small subunit: leuD.
4. D-erythro-3-Methylmalate <=> 2-Oxobutanoate. 2-Oxobutanoate + CO2 + NADH + H+ <=> D-erythro-3-Methylmalate + NAD+ (R00994, EC 1.1.1.85). Catalysed by 3-isopropylmalate dehydrogenase: leuB (I6J01_05900).

## Further reactions
- Pyruvate => (S)-2-Acetolactate. (S)-2-Acetolactate + CO2 <=> 2 Pyruvate (R00226, EC 2.2.1.6). Catalysed by acetolactate synthase I/II/III large subunit: ilvB (I6J01_05865); acetolactate synthase I/III small subunit: ilvN (I6J01_05870).
- Itaconate <=> Itaconyl-CoA. ATP + Itaconate + CoA <=> ADP + Orthophosphate + Itaconyl-CoA (R02404, EC 6.2.1.5). Catalysed by succinyl-CoA synthetase alpha subunit: sucD (I6J01_04880); succinyl-CoA synthetase beta subunit: sucC (I6J01_11765).
